Tetrahydrofolate biosynthesis in Mogibacterium kristiansenii

Class: Cofactor biosynthesis. Proteins placed by automatic annotation (unreviewed entries).

Sub-pathway: 2-amino-4-hydroxy-6-hydroxymethyl-7,8-dihydropteridine diphosphate from 7,8-dihydroneopterin triphosphate
Step 4 of 4: 2-amino-4-hydroxy-6-hydroxymethyldihydropteridine diphosphokinase (EC 2.7.6.3); dihydroneopterin aldolase (EC 4.1.2.25). Genes: folK (FYJ65_05555, A0A6N7XIN9)
  6-hydroxymethyl-7,8-dihydropterin + ATP = (7,8-dihydropterin-6-yl)methyl diphosphate + AMP + H(+) [RHEA:11412]
  7,8-dihydroneopterin = 6-hydroxymethyl-7,8-dihydropterin + glycolaldehyde [RHEA:10540]

Sub-pathway: 7,8-dihydrofolate from 2-amino-4-hydroxy-6-hydroxymethyl-7,8-dihydropteridine diphosphate and 4-aminobenzoate
Step 1 of 2: dihydropteroate synthase (EC 2.5.1.15). Genes: folP (FYJ65_05550, A0A6N7X892)
  (7,8-dihydropterin-6-yl)methyl diphosphate + 4-aminobenzoate = 7,8-dihydropteroate + diphosphate [RHEA:19949]

Not placed at a step:
Other members. Genes: FYJ65_03285 (A0A6N7XLB3)
